Isoleucine, leucine, valine biosynthesis in Bacteriovorax stolpii DSM 12778

Genome GCF_002872415.1 (Bdellovibrionota); 5 of 11 orthologous groups present.

- IlvB, Acetolactate synthase large subunit (COG0028; EC 2.2.1.6): C0V70_RS16035 (WP_102244879.1, 385 aa)
  2 pyruvate + H(+) = (2S)-2-acetolactate + CO2
- IlvC, Ketol-acid reductoisomerase (COG0059; EC 1.1.1.86): C0V70_RS03000 (WP_102242386.1, 308 aa)
  (1) (2R)-2,3-dihydroxy-3-methylbutanoate + NADP(+) = (2S)-2-acetolactate + NADPH + H(+). (2) (2R,3R)-2,3-dihydroxy-3-methylpentanoate + NADP(+) = (S)-2-ethyl-2-hydroxy-3-oxobutanoate + NADPH + H(+)
- LeuA, Isopropylmalate synthase (COG0119; EC 2.3.3.13): C0V70_RS08265 (WP_102243394.1, 306 aa)
  3-methyl-2-oxobutanoate + acetyl-CoA + H2O = (2S)-2-isopropylmalate + CoA + H(+)
- IlvE, Branched-chain amino acid aminotransferase (COG0115; EC 2.6.1.42): C0V70_RS03005 (WP_158649541.1, 255 aa), C0V70_RS07055 (WP_102243161.1, 359 aa), C0V70_RS12190 (WP_102244138.1, 285 aa)
  L-leucine + 2-oxoglutarate = 4-methyl-2-oxopentanoate + L-glutamate
- AspB, Alanine aminotransferase (COG0436; EC 2.6.1.2): C0V70_RS03655 (WP_102242513.1, 410 aa), C0V70_RS09835 (WP_102243691.1, 388 aa), C0V70_RS15945 (WP_102244861.1, 379 aa)
  L-alanine + 2-oxoglutarate = pyruvate + L-glutamate
Not found in this genome: IlvA (COG1171), IlvH (COG0440), IlvD (COG0129), LeuC (COG0065), LeuD (COG0066), TyrB (COG1448)
